Exopolysaccharide biosynthesis - Affinundibacterium cyanobacteriorum
KEGG pathway ucy00543
Organism: Affinundibacterium cyanobacteriorum (Prokaryotes > Bacteria > Betaproteobacteria > Affinundibacterium)
Derived from the reference map by orthology, which does not show that the pathway is active here.
Only part of this genome's gene assignments is listed here.
Class: Metabolism > Glycan biosynthesis and metabolism

## Genes
  cysE (RF679_08510): serine O-acetyltransferase [K00640; EC 2.3.1.30]
